Organism: Halosolutus gelatinilyticus SQT-29-1, genome GCF_023028105.1 (Euryarchaeota); 5 of 9 orthologous groups of one pathway present.

- UbiA, 4-hydroxybenzoate polyprenyltransferase (COG0382; EC 2.5.1.39): MUH00_RS00115 (WP_247001454.1, 290 aa), MUH00_RS03275 (WP_247004063.1, 316 aa), MUH00_RS14890 (WP_246999875.1, 285 aa), MUH00_RS17225 (WP_247000695.1, 303 aa)
- UbiD, 3-polyprenyl-4-hydroxybenzoate decarboxylase catalytic subunit (COG0043; EC 4.1.1.98): MUH00_RS20855 (WP_247004205.1, 475 aa), MUH00_RS20860 (WP_247004206.1, 498 aa)
- UbiH, 2-polyprenyl-6-methoxyphenol hydroxylase (COG0654; EC 1.14.13.240): MUH00_RS13325 (WP_246999282.1, 448 aa), MUH00_RS19050 (WP_247001334.1, 419 aa), MUH00_RS20315 (WP_247004684.1, 409 aa)
- AarF, Probable protein kinase of UbiI (COG0661): MUH00_RS03880 (WP_247004071.1, 555 aa)
- UbiG, 2-polyprenyl-6-hydroxyphenol methylase (COG2227; EC 2.1.1.222): MUH00_RS00385 (WP_247001558.1, 211 aa), MUH00_RS03495 (WP_247002382.1, 249 aa), MUH00_RS11325 (WP_246998578.1, 260 aa), MUH00_RS16580 (WP_247000484.1, 285 aa)
Not found in this genome: UbiC (COG3161), UbiX (COG0163), COQ7 (COG2941), COQ4 (COG5031)

Pathway or system: Ubiquinone biosynthesis.
